MapMan bin: Carbohydrate metabolism > sucrose metabolism > degradation > hexokinase
Species: Salvia bowleyana
Database: MapMan bin assignment (PLAZA 5.0)
Identifier: 3.1.4.3
Parent bin: Carbohydrate metabolism > sucrose metabolism > degradation

Genes assigned to this bin (6):
- SalBow1G0214
- SalBow6G2041
- SalBow7G2585
- SalBow3G1455
- SalBow7G2422
- SalBow6G0233
